Organism: Fragaria vesca
Source: MapMan bin assignment (PLAZA 5.0)

Genes assigned to this bin (1):
- FvH4_5g16910

MapMan bin: Cell cycle organisation > cell cycle control > cyclin-dependent regulation > cyclin-dependent protein kinase complex > catalytic component CDKD
Identifier: 13.1.1.2.4
Parent bin: Cell cycle organisation > cell cycle control > cyclin-dependent regulation > cyclin-dependent protein kinase complex
